MapMan bin: Protein homeostasis > protein quality control > ribosome-associated chaperone activities > co-chaperone (ZRF)
Species: Manihot esculenta
Database: MapMan bin assignment (MapMan store resource 540)
Identifier: 19.1.2.3
Parent bin: Protein homeostasis > protein quality control > ribosome-associated chaperone activities

Genes assigned to this bin (1):
- LOC110601713 (dnaJ homolog subfamily C member 2)
